FAD biosynthesis in Granulicella rosea

Class: Cofactor biosynthesis. Proteins placed by automatic annotation (unreviewed entries).

Sub-pathway: FAD from FMN
Step 1 of 1: FAD synthase (EC 2.7.7.2); riboflavin kinase (EC 2.7.1.26). Genes: SAMN05421770_1058 (A0A239KJM9)
  FMN + ATP + H(+) = FAD + diphosphate [RHEA:17237]
  riboflavin + ATP = FMN + ADP + H(+) [RHEA:14357]
